Target: ARMC3
Organism: Homo sapiens
Evidence: text mining, prediction, high-throughput screens or automatic expansion of pathway diagrams; not curated as such by hand
Identifier: Q5W041
Protein name: Armadillo repeat-containing protein 3

Text-mined or predicted regulation:
Transcription factors without a cited paper, each regulates transcription of ARMC3: CTCF, E2F1, EGR1, FOS, FOXA1, GATA3, HNF4A, MITF, STAT1, TFAP2C [PAZAR, DoRothEA confidence D]; FOXJ2, MEIS2, NFE2L1, PKNOX1, SETDB1, ZNF644, ZNF92 [ReMap, DoRothEA confidence D]